A KEGG organism pathway
Organism: Mugil cephalus (flathead mullet) (Eukaryotes > Animals > Fishes > other Teleostei)
Derived from the reference map by orthology, which does not show that the pathway is active here.

Reaction sequence 1:
(1) Pyruvate + Thiamin diphosphate => 2-(alpha-Hydroxyethyl)thiamine diphosphate. Pyruvate + Thiamin diphosphate <=> 2-(alpha-Hydroxyethyl)thiamine diphosphate + CO2 (R00014, EC 1.2.4.1). Catalysed by pyruvate dehydrogenase E1 component subunit alpha: 124995382, pdha1a (125020901); pyruvate dehydrogenase E1 component subunit beta: pdhb (125006310).
(2) 2-(alpha-Hydroxyethyl)thiamine diphosphate + Enzyme N6-(lipoyl)lysine <=> [Dihydrolipoyllysine-residue acetyltransferase] S-acetyldihydrolipoyllysine + Thiamin diphosphate (R03270, EC 1.2.4.1). Catalysed by pyruvate dehydrogenase E1 component subunit alpha: 124995382, pdha1a; pyruvate dehydrogenase E1 component subunit beta: pdhb.
(3) [Dihydrolipoyllysine-residue acetyltransferase] S-acetyldihydrolipoyllysine <=> Acetyl-CoA + Enzyme N6-(dihydrolipoyl)lysine. Acetyl-CoA + Enzyme N6-(dihydrolipoyl)lysine <=> CoA + [Dihydrolipoyllysine-residue acetyltransferase] S-acetyldihydrolipoyllysine (R02569, EC 2.3.1.12). Catalysed by pyruvate dehydrogenase E2 component (dihydrolipoyllysine-residue acetyltransferase): dlat (125021051).
* Alternative to steps 1-3: Pyruvate => Acetyl-CoA. Pyruvate + CoA + NAD+ <=> Acetyl-CoA + CO2 + NADH + H+ (R00209, EC 1.2.1.104). Catalysed by pyruvate dehydrogenase E1 component subunit alpha: 124995382, pdha1a; pyruvate dehydrogenase E1 component subunit beta: pdhb; dihydrolipoyl dehydrogenase: dldh (125014961); pyruvate dehydrogenase E2 component (dihydrolipoyllysine-residue acetyltransferase): dlat.
(4) Enzyme N6-(dihydrolipoyl)lysine <=> Enzyme N6-(lipoyl)lysine. Enzyme N6-(dihydrolipoyl)lysine + NAD+ <=> Enzyme N6-(lipoyl)lysine + NADH + H+ (R07618, EC 1.8.1.4). Catalysed by dihydrolipoyl dehydrogenase: dldh.

Further reactions:
* (S)-Malate <=> Pyruvate + CO2. (S)-Malate + NADP+ <=> Pyruvate + CO2 + NADPH + H+ (R00216, EC 1.1.1.40). Catalysed by malate dehydrogenase (oxaloacetate-decarboxylating)(NADP+): me1 (125016679), me3 (125017943).
* Oxaloacetate <=> (S)-Malate. (S)-Malate + NAD+ <=> Oxaloacetate + NADH + H+ (R00342, EC 1.1.1.37). Catalysed by malate dehydrogenase: 125003567, mdh1ab (125019339); malate dehydrogenase: mdh2 (125015753).
* Phosphoenolpyruvate => Pyruvate. ATP + Pyruvate <=> ADP + Phosphoenolpyruvate (R00200, EC 2.7.1.40). Catalysed by pyruvate kinase: pkma (125005266), 125014881, pklr (125015707).
* Acetyl phosphate => Acetate. Acetyl phosphate + H2O <=> Acetate + Orthophosphate (R00317, EC 3.6.1.7). Catalysed by acylphosphatase: 125002504, 125018524.
* Acetate <=> Acetyl adenylate. ATP + Acetate <=> Diphosphate + Acetyl adenylate (R00316, EC 6.2.1.1). Catalysed by acetyl-CoA synthetase: acss1 (124999204), acss2 (125008007), acss2l (125010305).
* Acetyl adenylate <=> Acetyl-CoA. Acetyl adenylate + CoA <=> AMP + Acetyl-CoA (R00236, EC 6.2.1.1). Catalysed by acetyl-CoA synthetase: acss1, acss2, acss2l.
* Acetyl-CoA => Acetoacetyl-CoA. 2 Acetyl-CoA <=> CoA + Acetoacetyl-CoA (R00238, EC 2.3.1.9). Catalysed by acetyl-CoA C-acetyltransferase: acat2 (124998598), acat1 (125021851).
* (S)-Malate <=> Pyruvate. (S)-Malate + NAD+ <=> Pyruvate + CO2 + NADH + H+ (R00214, EC 1.1.1.38). Catalysed by malate dehydrogenase (oxaloacetate-decarboxylating): me2 (125011761).
* Pyruvate => Oxaloacetate. ATP + Pyruvate + HCO3- <=> ADP + Orthophosphate + Oxaloacetate (R00344, EC 6.4.1.1). Catalysed by pyruvate carboxylase: 125005809.
* Acetyl-CoA => Malonyl-CoA. ATP + Acetyl-CoA + HCO3- <=> ADP + Orthophosphate + Malonyl-CoA (R00742, EC 6.4.1.2). Catalysed by acetyl-CoA carboxylase / biotin carboxylase 2: acacb (125011855); acetyl-CoA carboxylase / biotin carboxylase 1: acaca (125020738).
* (R)-Lactate => Pyruvate. (R)-Lactate + 2 Ferricytochrome c <=> Pyruvate + 2 Ferrocytochrome c + 2 H+ (R00197, EC 1.1.2.4). Catalysed by D-lactate dehydrogenase (cytochrome): ldhd (125014348).
* Phosphoenolpyruvate => Pyruvate. Nucleoside triphosphate + Pyruvate <=> NDP + Phosphoenolpyruvate (R02320, EC 2.7.1.40). Catalysed by pyruvate kinase: pkma, 125014881, pklr.
* Oxaloacetate <=> Phosphoenolpyruvate. GTP + Oxaloacetate <=> GDP + Phosphoenolpyruvate + CO2 (R00431, EC 4.1.1.32). Catalysed by phosphoenolpyruvate carboxykinase (GTP): pck2 (124995700), pck1 (125007432).
* Oxaloacetate <=> Phosphoenolpyruvate. ITP + Oxaloacetate <=> IDP + Phosphoenolpyruvate + CO2 (R00726, EC 4.1.1.32). Catalysed by phosphoenolpyruvate carboxykinase (GTP): pck2, pck1.
* (S)-Malate <=> Fumarate. (S)-Malate <=> Fumarate + H2O (R01082, EC 4.2.1.2). Catalysed by fumarate hydratase, class II: fh (125009779).
* (S)-Lactate <=> Pyruvate. (S)-Lactate + NAD+ <=> Pyruvate + NADH + H+ (R00703, EC 1.1.1.27). Catalysed by L-lactate dehydrogenase: ldhba (125000004), ldha (125014672), ldhbb (125015566).
* Ethanol <=> Acetaldehyde. Ethanol + NADP+ <=> Acetaldehyde + NADPH + H+ (R00746, EC 1.1.1.2). Catalysed by alcohol dehydrogenase (NADP+): akr1a1b (125009054), akr1a1a (125012063).
* Acetaldehyde <=> Acetate. Acetaldehyde + NAD+ + H2O <=> Acetate + NADH + H+ (R00710, EC 1.2.1.3). Catalysed by aldehyde dehydrogenase (NAD+): aldh16a1 (124997597), 125013531, 125014106, 125016696, 125021607; aldehyde dehydrogenase family 9 member A1: aldh9a1a.1 (125009774), aldh9a1b (125010532); aldehyde dehydrogenase family 7 member A1: aldh7a1 (125008990).
* Ethanol <=> Acetaldehyde. Ethanol + NAD+ <=> Acetaldehyde + NADH + H+ (R00754, EC 1.1.1.1). Catalysed by S-(hydroxymethyl)glutathione dehydrogenase / alcohol dehydrogenase: 125008521, 125008617, 125023225, 125023622, 125023623, 125023624, 125023625.
* (R)-S-Lactoylglutathione => (R)-Lactate. (R)-S-Lactoylglutathione + H2O <=> Glutathione + (R)-Lactate (R01736, EC 3.1.2.6). Catalysed by hydroxyacylglutathione hydrolase: 124997869.
* (R)-Lactaldehyde <=> Methylglyoxal. (R)-Lactaldehyde + NAD+ <=> Methylglyoxal + NADH + H+ (R02527, EC 1.1.1.79). Catalysed by glyoxylate/hydroxypyruvate reductase: grhprb (125004563), grhpra (125008630).
* (R)-S-Lactoylglutathione <=> Methylglyoxal. (R)-S-Lactoylglutathione <=> Glutathione + Methylglyoxal (R02530, EC 4.4.1.5). Catalysed by lactoylglutathione lyase: glo1 (125005041).

Compounds on the reference map, across all species:
Pyruvate; Acetyl-CoA; Acetate; Oxaloacetate; Succinate; Formate; Thiamin diphosphate; Phosphoenolpyruvate; Malonyl-CoA; Acetaldehyde; Fumarate; (S)-Malate; (S)-Lactate; Acetyl phosphate; (R)-Lactate; Acetoacetyl-CoA; (S)-Lactaldehyde; Ethanol; Methylglyoxal; (R)-Lactaldehyde; (R)-2-Hydroxybutane-1,2,4-tricarboxylate; (R)-2-Ethylmalate; alpha-Isopropylmalate; Acetylenedicarboxylate; (R)-S-Lactoylglutathione; 2-Hydroxyethylenedicarboxylate; 2-(alpha-Hydroxyethyl)thiamine diphosphate; Acetyl adenylate; 2-Propylmalate; Enzyme N6-(lipoyl)lysine; Enzyme N6-(dihydrolipoyl)lysine; [Dihydrolipoyllysine-residue acetyltransferase] S-acetyldihydrolipoyllysine

This pathway is Pyruvate metabolism - Mugil cephalus (flathead mullet).
KEGG pathway mcep00620
Class: Metabolism > Carbohydrate metabolism

Modules complete in this genome:
* Pyruvate oxidation, pyruvate => acetyl-CoA (M00307)

Related pathways:
* Glycolysis / Gluconeogenesis; Citrate cycle (TCA cycle); Fatty acid biosynthesis; Alanine, aspartate and glutamate metabolism; Glycine, serine and threonine metabolism; Valine, leucine and isoleucine biosynthesis; Glyoxylate and dicarboxylate metabolism; Propanoate metabolism; Butanoate metabolism; Nicotinate and nicotinamide metabolism
